Fatty acid biosynthesis in Christensenellaceae bacterium Phil1 & [Clostridium] sp. CAG:226 (metagenomic species pangenome msp_0173)
Subsystem of Gut microbiome atlas model msp_0173, a genome-scale metabolic model of Christensenellaceae bacterium Phil1 & [Clostridium] sp. CAG:226 (metagenomic species pangenome msp_0173). It holds 10 reactions.
The model file names no subsystems; reactions are grouped by the subsystem or pathway that their identifiers have in BiGG, VMH, KEGG or MetaCyc, so a group may be only a fragment of its pathway.

1. Acetyl-CoA:carbon-dioxide ligase (ADP-forming), EC 6.4.1.2
   ATP + Acetyl-CoA + H2CO3 <=> ADP + Phosphate + H+ + Malonyl-CoA  (cytosol)

2. Palmitate:CoA ligase (AMP-forming), EC 6.2.1.3
   ATP + CoA + H+ + Palmitate => PPi + AMP + Palmitoyl-CoA  (cytosol)

3. (3R)-3-Hydroxypalmitoyl-[acyl-carrier-protein]:NADP+ oxidoreductase, EC 1.1.1.100, 2.3.1.85, 2.3.1.86
   NADPH + H+ + 3-oxohexadecanoyl-acp => NADP + R-3-hydroxypalmitoyl-acyl-carrierprotein-  (cytosol)

4. (3R)-3-Hydroxyhexanoyl-[acyl-carrier-protein]:NADP+ oxidoreductase, EC 1.1.1.100, 2.3.1.85, 2.3.1.86
   NADPH + H+ + 3-Oxohexanoyl-[acp] => NADP + D-3-Hydroxyhexanoyl-[acp]  (cytosol)

5. (3R)-3-Hydroxydecanoyl-[acyl-carrier-protein]:NADP+ oxidoreductase, EC 1.1.1.100, 2.3.1.85, 2.3.1.86
   NADPH + H+ + 3-oxodecanoyl-acp => NADP + (R)-3-Hydroxydecanoyl-[acyl-carrier protein]  (cytosol)

6. (3R)-3-Hydroxybutanoyl-[acyl-carrier protein]:NADP+ oxidoreductase, EC 1.1.1.100, 2.3.1.85, 2.3.1.86
   NADP + (R)-3-Hydroxybutanoyl-[acyl-carrier protein] <=> NADPH + H+ + Acetoacetyl-ACP  (cytosol)

7. (3R)-3-Hydroxydodecanoyl-[acyl-carrier-protein]:NADP+ oxidoreductase, EC 1.1.1.100, 2.3.1.85, 2.3.1.86
   NADPH + H+ + 3-oxododecanoyl-acp => NADP + D-3-Hydroxydodecanoyl-[acp]  (cytosol)

8. (3R)-3-Hydroxyoctanoyl-[acyl-carrier-protein]:NADP+ oxidoreductase, EC 1.1.1.100, 2.3.1.85, 2.3.1.86
   NADPH + H+ + 3-oxooctanoyl-acp => NADP + (R)-3-Hydroxyoctanoyl-[acyl-carrier protein]  (cytosol)

9. (3R)-3-Hydroxytetradecanoyl-[acyl-carrier-protein]:NADP+, EC 1.1.1.100, 2.3.1.85, 2.3.1.86
   NADPH + H+ + 3-oxotetradecanoyl-acp => NADP + HMA  (cytosol)

10. 3oxoacyl-acp reductase (c18:0), EC 1.1.1.100
   NADPH + H+ + 3-Oxostearoyl-[acp] => NADP + 3-Hydroxystearoyl-[acp]  (cytosol)